Pyridoxal phosphate biosynthesis in Micromonospora aurantiaca ATCC 27029

Genome GCF_000145235.1 (Actinomycetota); 5 of 8 orthologous groups present.

- dxs, Deoxyxylulose-5-phosphate synthase (COG1154; EC 2.2.1.7): MICAU_RS08025 (WP_013284802.1, 647 aa)
  D-glyceraldehyde 3-phosphate + pyruvate + H(+) = 1-deoxy-D-xylulose 5-phosphate + CO2
- pdxK, Pyridoxal/pyridoxine/pyridoxamine kinase (COG2240; EC 2.7.1.35): MICAU_RS15875 (WP_013286347.1, 283 aa)
  pyridoxal + ATP = pyridoxal 5'-phosphate + ADP + H(+)
- pdxH, Pyridoxine/pyridoxamine 5'-phosphate oxidase (COG0259; EC 1.4.3.5): MICAU_RS02590 (WP_049794801.1, 209 aa)
  (1) pyridoxamine 5'-phosphate + O2 + H2O = pyridoxal 5'-phosphate + H2O2 + NH4(+). (2) pyridoxine 5'-phosphate + O2 = pyridoxal 5'-phosphate + H2O2
- SNZ1, Pyridoxal 5'-phosphate synthase subunit PdxS (COG0214; EC 4.3.3.6): MICAU_RS11270 (WP_013285434.1, 303 aa)
  aldehydo-D-ribose 5-phosphate + D-glyceraldehyde 3-phosphate + L-glutamine = pyridoxal 5'-phosphate + L-glutamate + phosphate + 3 H2O + H(+)
- SNZ2, Pyridoxal 5'-phosphate synthase subunit PdxT (glutamine amidotransferase) (COG0311; EC 4.3.3.6): MICAU_RS11275 (WP_013285435.1, 201 aa)
  aldehydo-D-ribose 5-phosphate + D-glyceraldehyde 3-phosphate + L-glutamine = pyridoxal 5'-phosphate + L-glutamate + phosphate + 3 H2O + H(+)
Not found in this genome: PdxB (COG1052), pdxA (COG1995), pdxJ (COG0854)
